Organism: Psilocybe cyanescens. Proteins placed by automatic annotation (unreviewed entries).

Other members. Genes: CVT25_014930 (A0A409XI23)

Pathway: biotin biosynthesis (cofactor biosynthesis) in Psilocybe cyanescens.
